A KEGG organism pathway
Organism: Bacillus smithii (Prokaryotes > Bacteria > Bacilli > Bacillus)
The steps and any description are KEGG's general ones. This genome's genes are matched to them by orthology.

Genes:
  BSM4216_2032: DNA mismatch repair protein MutS [K03555]
  BSM4216_2818: Recombination inhibitory protein MutS2 [K07456]
  BSM4216_2031: DNA mismatch repair protein MutL [K03572]
  BSM4216_0212: helicaseUvrD/Rep family [K03657; EC 5.6.2.4]
  BSM4216_3415: ATP-dependent DNA helicase UvrD/PcrA [K03657; EC 5.6.2.4]
  BSM4216_2508: Exodeoxyribonuclease VII large subunit [K03601; EC 3.1.11.6]
  BSM4216_2507: Exodeoxyribonuclease VII small subunit [K03602; EC 3.1.11.6]
  BSM4216_2703: Single-stranded-DNA-specific exonuclease RecJ [K07462; EC 3.1.-.-]
  BSM4216_3635: Single-stranded DNA-binding protein [K03111]
  BSM4216_3843: Single-stranded DNA-binding protein [K03111]
  BSM4216_2865: DNA polymerase III alpha subunit [K02337; EC 2.7.7.7]
  BSM4216_1620: DNA polymerase III alpha subunit [K03763; EC 2.7.7.7]
  BSM4216_0002: DNA polymerase III beta subunit [K02338; EC 2.7.7.7]
  BSM4216_0019: DNA polymerase III subunits gamma and tau [K02343; EC 2.7.7.7]
  BSM4216_2642: DNA polymerase III delta subunit [K02340; EC 2.7.7.7]
  BSM4216_0035: DNA polymerase III delta prime subunit [K02341; EC 2.7.7.7]
  BSM4216_3414: DNA ligase [K01972; EC 6.5.1.2]

The pathway described above: Mismatch repair - Bacillus smithii
KEGG pathway bsm03430
Class: Genetic Information Processing > Replication and repair

DNA mismatch repair (MMR) is a highly conserved biological pathway that plays a key role in maintaining genomic stability. MMR corrects DNA mismatches generated during DNA replication, thereby preventing mutations from becoming permanent in dividing cells. MMR also suppresses homologous recombination and was recently shown to play a role in DNA damage signaling. Defects in MMR are associated with genome-wide instability, predisposition to certain types of cancer including HNPCC, resistance to certain chemotherapeutic agents, and abnormalities in meiosis and sterility in mammalian systems. The Escherichia coli MMR pathway has been extensively studied and is well characterized. In E. coli, the mismatch-activated MutS-MutL-ATP complex licenses MutH to incise the nearest unmethylated GATC sequence. UvrD and an exonuclease generate a gap. This gap is filled by pol III and DNA ligase. The GATC sites are then methylated by Dam. Several human MMR proteins have been identified based on their homology to E. coli MMR proteins. These include human homologs of MutS and MutL. Although E. coli MutS and MutL proteins are homodimers, human MutS and MutL homologs are heterodimers. The role of hemimethylated dGATC sites as a signal for strand discrimination is not conserved from E. coli to human. Human MMR is presumed to be nick-directed in vivo, and is thought to discriminate daughter and template strands using a strand-specific nick.
